MapMan bin: RNA processing > pre-RNA splicing > spliceosome assembly and disassembly > Intron-Lariat Spliceosome (ILS) complex > component ILP1
Species: Cucumis sativus
Database: MapMan bin assignment (MapMan store resource 536)
Identifier: 16.1.5.3.1
Parent bin: RNA processing > pre-RNA splicing > spliceosome assembly and disassembly > Intron-Lariat Spliceosome (ILS) complex

Genes assigned to this bin (1):
- csav3_5g033970
